Organism: Asparagus officinalis
Source: MapMan bin assignment (PLAZA 5.0)

Condensin I/II complex (2):
evm.TU.AsparagusV1_10.1286.V1.1, evm.TU.AsparagusV1_05.1610.V1.1

Condensin I complex (5):
evm.TU.AsparagusV1_06.499.V1.1, evm.TU.AsparagusV1_05.2796.V1.1, evm.TU.AsparagusV1_07.1623.V1.1, evm.TU.AsparagusV1_01.351.V1.1, evm.TU.AsparagusV1_06.536.V1.1

Condensin II complex (3):
evm.TU.AsparagusV1_02.2128.V1.1 evm.TU.AsparagusV1_03.1233.V1.1 evm.TU.AsparagusV1_03.2185.V1.1

MapMan bin: Cell cycle organisation > mitosis and meiosis > chromatin condensation
Identifier: 13.3.1
Parent bin: Cell cycle organisation > mitosis and meiosis
Child terms with annotated genes: Cell cycle organisation > mitosis and meiosis > chromatin condensation > condensin I/II complex (2); Cell cycle organisation > mitosis and meiosis > chromatin condensation > condensin I complex (5); Cell cycle organisation > mitosis and meiosis > chromatin condensation > condensin II complex (3)
